Pathway: Exopolysaccharide biosynthesis - Siminovitchia fortis
KEGG pathway sfor00543
Organism: Siminovitchia fortis (Prokaryotes > Bacteria > Bacilli > Siminovitchia)
Genes are placed on KEGG's reference pathway by orthology. The organism may not use every step.
Class: Metabolism > Glycan biosynthesis and metabolism

[Genes]
- cysE (QNH23_15595): serine O-acetyltransferase [K00640; EC 2.3.1.30]
- QNH23_14185: MraY family glycosyltransferase [K02851; EC 2.7.8.33, 2.7.8.35]
